Sphingolipid metabolism in unclassified Ruminococcus (metagenomic species pangenome msp_0434)
Subsystem of Gut microbiome atlas model msp_0434, a genome-scale metabolic model of unclassified Ruminococcus (metagenomic species pangenome msp_0434). It holds 7 reactions.
The model file names no subsystems; reactions are grouped by the subsystem or pathway that their identifiers have in BiGG, VMH, KEGG or MetaCyc, so a group may be only a fragment of its pathway.

- L-Serine + H+ + Palmitoyl-CoA → CoA + CO2 + 3-Dehydrosphinganine in the cytosol. Palmitoyl-CoA:L-serine C-palmitoyltransferase (decarboxylating) (EC 2.3.1.50), no gene assigned.
- H2O + LacCer → beta D-Galactose + Glucocerebroside in the cytosol. beta-D-Galactosyl-1,4-beta-D-glucosylceramide galactohydrolase (EC 3.2.1.23), no gene assigned.
- H2O + Glucocerebroside → D-Glucose + Ceramide in the cytosol. D-Glucosyl-N-acylsphingosine glucohydrolase (EC 3.2.1.45), no gene assigned.
- H2O + LacCer → Galactose + Glucocerebroside in the cytosol. beta-D-Galactosyl-1,4-beta-D-glucosylceramide galactohydrolase (EC 3.2.1.23), no gene assigned.
- H2O + Digalactosylceramide → Galactose + Cerebroside in the cytosol. Digalactosylceramide galactohydrolase (EC 3.2.1.22), no gene assigned.
- H2O + Cerebroside → Galactose + Ceramide in the cytosol. D-Galactosyl-N-acylsphingosine galactohydrolase (EC 3.2.1.46), no gene assigned.
- H2O + Cerebroside → Ceramide + beta D-Galactose in the cytosol. D-galactosyl-N-acylsphingosine galactohydrolase (EC 3.2.1.46), no gene assigned.